Organism: Streptomyces laurentii. Proteins placed by automatic annotation (unreviewed entries).

Sub-pathway: L-kynurenine from L-tryptophan
Step 1 of 2: tryptophan 2,3-dioxygenase (EC 1.13.11.11). Genes: kynA (SLA_3472, A0A160P1M3)
  L-tryptophan + O2 = N-formyl-L-kynurenine [RHEA:24536]

Pathway: L-tryptophan degradation via kynurenine pathway (amino-acid degradation) in Streptomyces laurentii.
